Organism: Musa acuminata
Source: MapMan bin assignment (PLAZA 5.0)

Coupled receptor (1):
Ma08_g24320

Heterotrimeric complex (20):
Ma05_g04950 Ma10_g09650 Ma09_g09460 Ma09_g13860 Ma05_g01690 Ma08_g31040 Ma01_g15290 Ma08_g24550 Ma09_g10280 Ma04_g38910 Ma03_g14080 Ma09_g28190 Ma10_g28650 Ma03_g05900 Ma07_g04820 Ma01_g15560 Ma02_g15170 Ma09_g13650 Ma06_g33350 Ma01_g18520

MapMan bin: Multi-process regulation > G-protein-dependent signalling
Identifier: 27.9
Parent bin: Multi-process regulation
Child terms with annotated genes: Multi-process regulation > G-protein-dependent signalling > G-protein coupled receptor (GPCR) (1); Multi-process regulation > G-protein-dependent signalling > heterotrimeric G-protein complex (20)
